A KEGG organism pathway
Organism: Fidelibacter multiformis (Prokaryotes > Bacteria > Fidelibacterota > Fidelibacter)
Derived from the reference map by orthology, which does not show that the pathway is active here.
Only part of this genome's gene assignments is listed here.

## Reactions
  D-Ribulose 5-phosphate <=> D-Xylulose 5-phosphate (R01529, EC 5.1.3.1). Catalysed by ribulose-phosphate 3-epimerase: rpe (FMIA91_11960).

The pathway described above: Pentose and glucuronate interconversions - Fidelibacter multiformis
KEGG pathway fml00040
Class: Metabolism > Carbohydrate metabolism
